AGORA2 Klebsiella pneumoniae ERR2221368: Tyrosine metabolism
Organism: Klebsiella pneumoniae ERR2221368
15 reactions and 19 genes.
Reactions are grouped by the subsystem they have in other AGORA2 strains.

reaction | equation | compartment | EC | gene rule | PMID
3-Hydroxyphenylacetate,NADH:oxygen oxidoreductase (3-hydroxylating) | 3-Hydroxyphenylacetate + proton + Nicotinamide adenine dinucleotide - reduced + O2 -> (3,4-dihydroxyphenyl)acetate + Water + Nicotinamide adenine dinucleotide | cytoplasm | 1.14.13.3 | ERR2221368.contigs.RAST.CDS.3004 | -
3,4-dihydroxyphenylacetate 2,3-dioxygenase | (3,4-dihydroxyphenyl)acetate + O2 -> 5-Carboxymethyl-2-hydroxymuconate semialdehyde + proton | cytoplasm | 1.13.11.15 | ERR2221368.contigs.RAST.CDS.2998 | -
4 carboxy 2 hydroxymuconate 6 semialdehyde dehydrogenase | 5-Carboxymethyl-2-hydroxymuconate semialdehyde + Water + Nicotinamide adenine dinucleotide -> 5-Carboxymethyl-2-hydroxymuconate + 2 proton + Nicotinamide adenine dinucleotide - reduced | cytoplasm | 1.1.1.312 | ERR2221368.contigs.RAST.CDS.2997 | -
5 carboxymethyl 2 hydroxymuconate delta isomerase | 5-Carboxymethyl-2-hydroxymuconate <-> 5-Carboxy-2-oxohept-3-enedioate | cytoplasm | 5.3.3.10 | ERR2221368.contigs.RAST.CDS.2999 | -
5 carboxy 2 oxohept 3 enedioate decarboxylation | 5-Carboxy-2-oxohept-3-enedioate + proton -> 2-Hydroxyhepta-2-4-dienedioate + Carbon dioxide | cytoplasm | 4.1.1.68 | ERR2221368.contigs.RAST.CDS.2995 or ERR2221368.contigs.RAST.CDS.2996 | -
2-hydroxyhepta-2,4-diene-1,7-dioate isomerase | 2-Hydroxyhepta-2-4-dienedioate <-> 2-Oxohept-3-ene-1,7-dioate | cytoplasm | 4.1.1.68 | ERR2221368.contigs.RAST.CDS.2996 or ERR2221368.contigs.RAST.CDS.2995 | -
2-oxo-hept-3-ene-1,7-dioate hydratase | 2-Oxohept-3-ene-1,7-dioate + Water -> 2,4-Dihydroxyhept-2-enedioate | cytoplasm | 4.2.1.- | ERR2221368.contigs.RAST.CDS.3000 | -
2,4-dihydroxyhept-2-ene-1,7-dioic acid aldolase | 2,4-Dihydroxyhept-2-enedioate -> Pyruvate + Succinic semialdehyde | cytoplasm | 4.1.2.52 | ERR2221368.contigs.RAST.CDS.3001 | -
4-hydroxyphenylacetate,nadh[c]:oxygen oxidoreductase (3-hydroxylating) | 4-hydroxyphenylacetate + proton + Nicotinamide adenine dinucleotide - reduced + O2 -> (3,4-dihydroxyphenyl)acetate + Water + Nicotinamide adenine dinucleotide | cytoplasm | 1.14.13.3 | ERR2221368.contigs.RAST.CDS.3004 | -
Methylamine:(acceptor) oxidoreductase (deaminating) | Oxidized ferredoxin + Water + methylammonium -> formaldehyde + Reduced ferredoxin + Ammonium | cytoplasm | - | - | -
prephenate dehydrogenase | Nicotinamide adenine dinucleotide + Prephenate -> 3-(4-hydroxyphenyl)pyruvate + Carbon dioxide + Nicotinamide adenine dinucleotide - reduced | cytoplasm | 1.3.1.12 | ERR2221368.contigs.RAST.CDS.3518 | -
4-Hydroxyphenylpyruvate:Oxygen Oxidoreductase | 3-(4-hydroxyphenyl)pyruvate + O2 -> Carbon dioxide + homogentisate | cytoplasm | 1.13.11.27 | ERR2221368.contigs.RAST.CDS.4521 | -
Tyrosine Transaminase | 2-Oxoglutarate + L-tyrosine <-> 3-(4-hydroxyphenyl)pyruvate + L-glutamate | cytoplasm | 2.6.1.1, 2.6.1.5, 2.6.1.57, 2.6.1.9 | ERR2221368.contigs.RAST.CDS.1312 or ERR2221368.contigs.RAST.CDS.2670 or ERR2221368.contigs.RAST.CDS.2671 or ERR2221368.contigs.RAST.CDS.3824 or ERR2221368.contigs.RAST.CDS.1691 or ERR2221368.contigs.RAST.CDS.3610 or ERR2221368.contigs.RAST.CDS.1308 or (unknown gene and ERR2221368.contigs.RAST.CDS.4126) | -
PrephenateNADP+ oxidoreductase(decarboxylating) | Nicotinamide adenine dinucleotide phosphate + Prephenate -> 3-(4-hydroxyphenyl)pyruvate + Carbon dioxide + Nicotinamide adenine dinucleotide phosphate - reduced | cytoplasm | 1.3.1.13 | ERR2221368.contigs.RAST.CDS.3518 | -
Tyramine:Oxygen Oxidoreductase (Deaminating) (Flavin-Containing) (Cytosol) | Water + O2 + Tyramine -> (4-hydroxyphenyl)acetaldehyde + Hydrogen peroxide + Ammonium | cytoplasm | 1.4.3.21, 1.4.3.4, 1.4.9.2, 1.4.99.4 | ERR2221368.contigs.RAST.CDS.470 | -

Genes: ERR2221368.contigs.RAST.CDS.4521, ERR2221368.contigs.RAST.CDS.3004, ERR2221368.contigs.RAST.CDS.2997, ERR2221368.contigs.RAST.CDS.2995, ERR2221368.contigs.RAST.CDS.2996, ERR2221368.contigs.RAST.CDS.2999, ERR2221368.contigs.RAST.CDS.3001, ERR2221368.contigs.RAST.CDS.2998, ERR2221368.contigs.RAST.CDS.3000, ERR2221368.contigs.RAST.CDS.3518, ERR2221368.contigs.RAST.CDS.470, ERR2221368.contigs.RAST.CDS.1312, ERR2221368.contigs.RAST.CDS.2670, ERR2221368.contigs.RAST.CDS.2671, ERR2221368.contigs.RAST.CDS.3824, ERR2221368.contigs.RAST.CDS.1691, ERR2221368.contigs.RAST.CDS.3610, ERR2221368.contigs.RAST.CDS.1308, ERR2221368.contigs.RAST.CDS.4126